Organism: Qipengyuania pelagi. Proteins placed by automatic annotation (unreviewed entries).

Sub-pathway: adenosylcobalamin from cob(II)yrinate a,c-diamide
Step 2 of 7: corrinoid adenosyltransferase (EC 2.5.1.17). Genes: GRI47_11090 (A0A844Y8F0)
  2 cob(II)yrinate a,c diamide + reduced [electron-transfer flavoprotein] + 2 ATP = 2 adenosylcob(III)yrinate a,c-diamide + 2 triphosphate + oxidized [electron-transfer flavoprotein] + 3 H(+) [RHEA:11528]
  2 cob(II)alamin + reduced [electron-transfer flavoprotein] + 2 ATP = 2 adenosylcob(III)alamin + 2 triphosphate + oxidized [electron-transfer flavoprotein] + 3 H(+) [RHEA:28671]

Pathway: adenosylcobalamin biosynthesis (cofactor biosynthesis) in Qipengyuania pelagi.
